sesamin biosynthesis

Organism: Zea mays M162W
Source: MaizeGDB_E2P2_M162W E2P2 pathway table (computationally predicted pathway/genome database)

Reaction steps:
1. 4 coniferyl alcohol + dioxygen => 4 coniferyl alcohol radical + 2 H2O (EC 1.10.3.2; RXN-17351)
   enzyme: laccase, encoded by Zm00033ab013090, Zm00033ab014780, Zm00033ab120260, Zm00033ab121290, Zm00033ab134150, Zm00033ab156120, Zm00033ab156130, Zm00033ab156560, Zm00033ab156620, Zm00033ab156630, Zm00033ab157650, Zm00033ab174780, Zm00033ab175710, Zm00033ab178560, Zm00033ab206480, Zm00033ab207270, Zm00033ab269980, Zm00033ab307150, Zm00033ab315860, Zm00033ab329980, Zm00033ab358850, Zm00033ab389200, Zm00033ab389880, Zm00033ab432080, Zm00033ab456790
2. 2 coniferyl alcohol + hydrogen peroxide => 2 coniferyl alcohol radical + 2 H2O (EC 1.11.1.7; RXN-17352)
   enzyme: peroxidase, encoded by Zm00033ab001810, Zm00033ab004750, Zm00033ab010700, Zm00033ab010710, Zm00033ab010720, Zm00033ab010910, Zm00033ab018900, Zm00033ab018920, Zm00033ab018930, Zm00033ab018950, Zm00033ab018960, Zm00033ab021670, Zm00033ab022880, Zm00033ab025140, Zm00033ab026650, Zm00033ab026820, Zm00033ab038730, Zm00033ab045520, Zm00033ab045540, Zm00033ab049760, Zm00033ab061220, Zm00033ab061270, Zm00033ab071110, Zm00033ab071540, Zm00033ab079650, Zm00033ab079660, Zm00033ab079690, Zm00033ab079700, Zm00033ab084500, Zm00033ab087320, Zm00033ab093630, Zm00033ab100720, Zm00033ab107990, Zm00033ab115480, Zm00033ab115490, Zm00033ab115500, Zm00033ab117040, Zm00033ab117060, Zm00033ab124110, Zm00033ab135190, Zm00033ab135480, Zm00033ab136690, Zm00033ab136710, Zm00033ab137710, Zm00033ab137740, Zm00033ab146370, Zm00033ab148080, Zm00033ab148090, Zm00033ab159800, Zm00033ab166750, Zm00033ab178360, Zm00033ab191080, Zm00033ab206880, Zm00033ab207400, Zm00033ab217210, Zm00033ab220160, Zm00033ab226750, Zm00033ab235310, Zm00033ab237170, Zm00033ab238110, Zm00033ab239310, Zm00033ab239320, Zm00033ab239340, Zm00033ab239350, Zm00033ab239370, Zm00033ab252910, Zm00033ab252930, Zm00033ab252950, Zm00033ab252960, Zm00033ab255030, Zm00033ab266180, Zm00033ab269150, Zm00033ab276290, Zm00033ab281150, Zm00033ab293460, Zm00033ab298180, Zm00033ab298560, Zm00033ab299500, Zm00033ab299520, Zm00033ab301510, Zm00033ab309400, Zm00033ab309410, Zm00033ab315990, Zm00033ab316000, Zm00033ab316010, Zm00033ab316030, Zm00033ab323180, Zm00033ab335110, Zm00033ab335230, Zm00033ab341500, Zm00033ab345670, Zm00033ab348610, Zm00033ab348660, Zm00033ab348670, Zm00033ab348680, Zm00033ab348700, Zm00033ab348720, Zm00033ab350420, Zm00033ab350430, Zm00033ab350440, Zm00033ab350490, Zm00033ab352170, Zm00033ab352990, Zm00033ab353350, Zm00033ab353410, Zm00033ab358280, Zm00033ab360480, Zm00033ab360500, Zm00033ab362340, Zm00033ab368240, Zm00033ab369720, Zm00033ab371340, Zm00033ab376020, Zm00033ab376040, Zm00033ab403460, Zm00033ab403470, Zm00033ab404850, Zm00033ab406030, Zm00033ab406050, Zm00033ab406060, Zm00033ab409130, Zm00033ab410040, Zm00033ab413150, Zm00033ab413170, Zm00033ab416130, Zm00033ab417640, Zm00033ab422190, Zm00033ab426240, Zm00033ab434290, Zm00033ab436030, Zm00033ab441760, Zm00033ab441770, Zm00033ab441780, Zm00033ab441790, Zm00033ab441810, Zm00033ab441830, Zm00033ab441840, Zm00033ab441860, Zm00033ab441870, Zm00033ab441880, Zm00033ab447480, Zm00033ab450970, Zm00033ab456500, Zm00033ab460120
3. 2 coniferyl alcohol radical => (+)-pinoresinol (EC 1.10.3.-; RXN-8677)
   no enzyme is linked to this step in the database
   follows step 1
4. H+ + (+)-pinoresinol + NADPH + dioxygen => (+)-piperitol + NADP+ + 2 H2O (EC 1.14.13; RXN-8695)
   no enzyme is linked to this step in the database
5. H+ + (+)-piperitol + NADPH + dioxygen => (+)-sesamin + NADP+ + 2 H2O (EC 1.14.13; RXN-8696)
   no enzyme is linked to this step in the database
6. 2 (+)-sesamin + dioxygen => 2 (+)-sesamolin (EC 1; RXN-8705)
   no enzyme is linked to this step in the database
7. 2 (+)-piperitol + dioxygen => 2 (+)-sesamolinol (EC 1; RXN-8703)
   no enzyme is linked to this step in the database
   follows step 4
8. 2 (+)-sesamolinol + dioxygen => 2 (+)-sesamolin + 2 H2O (EC 1; RXN-8704)
   no enzyme is linked to this step in the database

Genes (169): Zm00033ab013090, Zm00033ab014780, Zm00033ab120260, Zm00033ab121290, Zm00033ab134150, Zm00033ab156120, Zm00033ab156130, Zm00033ab156560, Zm00033ab156620, Zm00033ab156630, Zm00033ab157650, Zm00033ab174780, Zm00033ab175710, Zm00033ab178560, Zm00033ab206480, Zm00033ab207270, Zm00033ab269980, Zm00033ab307150, Zm00033ab315860, Zm00033ab329980, Zm00033ab358850, Zm00033ab389200, Zm00033ab389880, Zm00033ab432080, Zm00033ab456790, Zm00033ab001810, Zm00033ab004750, Zm00033ab010700, Zm00033ab010710, Zm00033ab010720, Zm00033ab010910, Zm00033ab018900, Zm00033ab018920, Zm00033ab018930, Zm00033ab018950, Zm00033ab018960, Zm00033ab021670, Zm00033ab022880, Zm00033ab025140, Zm00033ab026650, Zm00033ab026820, Zm00033ab038730, Zm00033ab045520, Zm00033ab045540, Zm00033ab049760, Zm00033ab061220, Zm00033ab061270, Zm00033ab071110, Zm00033ab071540, Zm00033ab079650, Zm00033ab079660, Zm00033ab079690, Zm00033ab079700, Zm00033ab084500, Zm00033ab087320, Zm00033ab093630, Zm00033ab100720, Zm00033ab107990, Zm00033ab115480, Zm00033ab115490, Zm00033ab115500, Zm00033ab117040, Zm00033ab117060, Zm00033ab124110, Zm00033ab135190, Zm00033ab135480, Zm00033ab136690, Zm00033ab136710, Zm00033ab137710, Zm00033ab137740, Zm00033ab146370, Zm00033ab148080, Zm00033ab148090, Zm00033ab159800, Zm00033ab166750, Zm00033ab178360, Zm00033ab191080, Zm00033ab206880, Zm00033ab207400, Zm00033ab217210, Zm00033ab220160, Zm00033ab226750, Zm00033ab235310, Zm00033ab237170, Zm00033ab238110, Zm00033ab239310, Zm00033ab239320, Zm00033ab239340, Zm00033ab239350, Zm00033ab239370, Zm00033ab252910, Zm00033ab252930, Zm00033ab252950, Zm00033ab252960, Zm00033ab255030, Zm00033ab266180, Zm00033ab269150, Zm00033ab276290, Zm00033ab281150, Zm00033ab293460, Zm00033ab298180, Zm00033ab298560, Zm00033ab299500, Zm00033ab299520, Zm00033ab301510, Zm00033ab309400, Zm00033ab309410, Zm00033ab315990, Zm00033ab316000, Zm00033ab316010, Zm00033ab316030, Zm00033ab323180, Zm00033ab335110, Zm00033ab335230, Zm00033ab341500, Zm00033ab345670, Zm00033ab348610, Zm00033ab348660, Zm00033ab348670, Zm00033ab348680, Zm00033ab348700, Zm00033ab348720, Zm00033ab350420, Zm00033ab350430, Zm00033ab350440, Zm00033ab350490, Zm00033ab352170, Zm00033ab352990, Zm00033ab353350, Zm00033ab353410, Zm00033ab358280, Zm00033ab360480, Zm00033ab360500, Zm00033ab362340, Zm00033ab368240, Zm00033ab369720, Zm00033ab371340, Zm00033ab376020, Zm00033ab376040, Zm00033ab403460, Zm00033ab403470, Zm00033ab404850, Zm00033ab406030, Zm00033ab406050, Zm00033ab406060, Zm00033ab409130, Zm00033ab410040, Zm00033ab413150, Zm00033ab413170, Zm00033ab416130, Zm00033ab417640, Zm00033ab422190, Zm00033ab426240, Zm00033ab434290, Zm00033ab436030, Zm00033ab441760, Zm00033ab441770, Zm00033ab441780, Zm00033ab441790, Zm00033ab441810, Zm00033ab441830, Zm00033ab441840, Zm00033ab441860, Zm00033ab441870, Zm00033ab441880, Zm00033ab447480, Zm00033ab450970, Zm00033ab456500, Zm00033ab460120

Identifier: PWY-5469
Pathway class: Lignan Biosynthesis
Linked pathways: (+)-pinoresinol -> matairesinol biosynthesis
Evidence in the reference record: computational

Summary (from the reference record of this pathway):
General background: (+)-Sesamin belongs to the furofuran group of lignans and is widespread among vascular plants. Sesamum indicum is broadly cultivated throughout the world because it contains high amounts of sesame oil in its seeds, a natural product which is highly valued because of its antioxidant properties. It has been found that these properties can be attributed to the furfuran lignans present in this oil such as piperitol, sesamin and sesamolin. There are many biological effects reported that connect to (+)-sesamin and derivatives thereof which are beneficial for humans from the viewpoint of health care. (+)-Sesamin was shown to provide protection against liver damage [PMID 12617602], decreased lipid peroxidation [PMID 14598914] as a result of elevating the concentration of vitamin E [PMID 11983822], and exhibited anti-inflammatory effects [PMID 10966903] and inhibition of vascular superoxide production [PMID 14646174]. About the pathway: All the lignans that are formed during the course of (+)-sesamin biosynthesis can be found in later phases of the seed development but not in leaves or early stages of seed development indicating a narrow window of corresponding biosynthetic activities [PMID 16785429]. The enzymatic activity successively converting (+)-pinoresinol to (+)-piperitol and (+)-sesamin has been identified in microsomes of Sesamum indicum seeds. The enzyme, a cytochrome P450-dependent monooxygenase (CYP81Q1) catalyzes the methylenedioxy bridge formation on different aromatic rings on both ends of (+)-pinoresinol, hence acting as a bifunctional protein [PMID 16785429]. The cloning of the gene and characterization of the enzyme provided insight into the mode of action and dismissed the previously proposed mechanism of two independently acting cytochrome P450's involved in those steps. Alternative routes that circumvent (+)-sesamin and form (+)-sesamolin via (+)-sesamolinol have been proposed but remain to be experimentally verified (Lewis et al. 1999 - Lewis99, Kato et al. 1998 - Kato98).
